Protoheme biosynthesis in Ramazzottius varieornatus

Class: Porphyrin-containing compound metabolism. Proteins placed by automatic annotation (unreviewed entries).

Sub-pathway: protoheme from protoporphyrin-IX
Step 1 of 1: protoporphyrin ferrochelatase (EC 4.98.1.1). Genes: RvY_08664-1 (RvY_08664, A0A1D1VC79)
  heme b + 2 H(+) = protoporphyrin IX + Fe(2+) [RHEA:22584]
